A KEGG organism pathway
Organism: Leptospira milleri (Prokaryotes > Bacteria > Spirochaetota > Leptospira)
Genes are placed on KEGG's reference pathway by orthology. The organism may not use every step.
Only part of this genome's gene assignments is listed here.

## Reaction sequence 1
1) 3-Phospho-D-glycerate => 3-Phosphonooxypyruvate. 3-Phospho-D-glycerate + NAD+ <=> 3-Phosphonooxypyruvate + NADH + H+ (R01513, EC 1.1.1.95). Catalysed by D-3-phosphoglycerate dehydrogenase / 2-oxoglutarate reductase: AB3N58_09335.
2) 3-Phosphonooxypyruvate => O-Phospho-L-serine. O-Phospho-L-serine + 2-Oxoglutarate <=> 3-Phosphonooxypyruvate + L-Glutamate (R04173, EC 2.6.1.52). Catalysed by phosphoserine aminotransferase: serC (AB3N58_11030).
3) O-Phospho-L-serine => L-Serine. O-Phospho-L-serine + H2O <=> L-Serine + Orthophosphate (R00582, EC 3.1.3.3). Catalysed by phosphoserine phosphatase: serB (AB3N58_03730).

## Further reactions
- Glycine => L-Serine. 5,10-Methylenetetrahydrofolate + Glycine + H2O <=> Tetrahydrofolate + L-Serine (R00945, EC 2.1.2.1). Catalysed by glycine hydroxymethyltransferase: glyA (AB3N58_04545).
- 2-Phospho-D-glycerate <=> Phosphoenolpyruvate. 2-Phospho-D-glycerate <=> Phosphoenolpyruvate + H2O (R00658, EC 4.2.1.11). Catalysed by enolase 1/2/3: eno (AB3N58_07865).
- Acetate <=> Acetyl-CoA. ATP + Acetate + CoA <=> AMP + Diphosphate + Acetyl-CoA (R00235, EC 6.2.1.1). Catalysed by acetyl-CoA synthetase: acs (AB3N58_15960).
- D-Fructose 1,6-bisphosphate => D-Fructose 6-phosphate. D-Fructose 1,6-bisphosphate + H2O <=> D-Fructose 6-phosphate + Orthophosphate (R00762, EC 3.1.3.11). Catalysed by fructose-1,6-bisphosphatase I: fbp (AB3N58_07145).
- L-Serine => 5,10-Methylenetetrahydromethanopterin. L-Serine + 5,6,7,8-Tetrahydromethanopterin <=> 5,10-Methylenetetrahydromethanopterin + Glycine + H2O (R09099, EC 2.1.2.1). Catalysed by glycine hydroxymethyltransferase: glyA.
- 2-Phospho-D-glycerate <=> 3-Phospho-D-glycerate (R01518, EC 5.4.2.12). Catalysed by 2,3-bisphosphoglycerate-independent phosphoglycerate mutase: gpmI (AB3N58_02185).

The pathway described above: Methane metabolism - Leptospira milleri
KEGG pathway lmil00680
Class: Metabolism > Energy metabolism

Methane is metabolized principally by methanotrophs and methanogens in the global carbon cycle. Methanotrophs consume methane as the only source of carbon, while methanogens produce methane as a metabolic byproduct. Methylotrophs, which are microorganisms that can obtain energy for growth by oxidizing one-carbon compounds, such as methanol and methane, are situated between methanotrophs and methanogens. Methanogens can obtain energy for growth by converting a limited number of substrates to methane under anaerobic conditions. Three types of methanogenic pathways are known: CO2 to methane, methanol to methane, and acetate to methane. Methanogens use 2-mercaptoethanesulfonate (CoM; coenzyme M) as the terminal methyl carrier in methanogenesis and have four enzymes for CoM biosynthesis. Coenzyme B-Coenzyme M heterodisulfide reductase (Hdr), requiring for the final reaction steps of methanogenic pathway, is divided into two types: cytoplasmic HdrABC in most methanogens and membrane-bound HdrED in Methanosarcina species. In methanotrophs and methyltrophs methane is oxidized to form formaldehyde, which is at the diverging point for further oxidation to CO2 for energy source and assimilation for biosynthesis. There are three pathways that convert formaldehyde to C2 or C3 compounds: serine pathway, ribulose monophosphate pathway, and xylulose monophosphate pathway. The first two pathways are found in prokaryotes and the third is found in yeast. As a special case of methylotrophs, various amines can be used as carbon sources in trimethylamine metabolism.

## Modules complete in this genome
- Serine biosynthesis, glycerate-3P => serine (M00020)
